Organism: Eutrema salsugineum
Source: PlantRegMap (part 1 of 2)
Method: promoter motif matches that lie in conserved elements or pass the FunTFBS conservation filter

Targets with a functional binding site (FunTFBS) (605):
Thhalv10025027m.g, Thhalv10020200m.g, Thhalv10014978m.g, Thhalv10006007m.g, Thhalv10016112m.g, Thhalv10007982m.g, Thhalv10003700m.g, Thhalv10009232m.g, Thhalv10002021m.g, Thhalv10004765m.g, Thhalv10009040m.g, Thhalv10023083m.g, Thhalv10003355m.g, Thhalv10013133m.g, Thhalv10012715m.g, Thhalv10011061m.g, Thhalv10024792m.g, Thhalv10003753m.g, Thhalv10002675m.g, Thhalv10022606m.g, Thhalv10009964m.g, Thhalv10008779m.g, Thhalv10028744m.g, Thhalv10027425m.g, Thhalv10012746m.g,
Thhalv10018062m.g, Thhalv10024538m.g, Thhalv10025230m.g, Thhalv10009604m.g, Thhalv10024297m.g, Thhalv10021682m.g, Thhalv10006095m.g, Thhalv10015802m.g, Thhalv10000078m.g, Thhalv10022627m.g, Thhalv10008957m.g, Thhalv10021259m.g, Thhalv10028984m.g, Thhalv10017695m.g, Thhalv10000637m.g, Thhalv10012502m.g, Thhalv10028301m.g, Thhalv10017364m.g, Thhalv10024552m.g, Thhalv10027613m.g, Thhalv10027071m.g, Thhalv10007651m.g, Thhalv10017983m.g, Thhalv10009418m.g, Thhalv10021233m.g,
Thhalv10024394m.g, Thhalv10028857m.g, Thhalv10014805m.g, Thhalv10027216m.g, Thhalv10015909m.g, Thhalv10000739m.g, Thhalv10008837m.g, Thhalv10006716m.g, Thhalv10020885m.g, Thhalv10000998m.g, Thhalv10018189m.g, Thhalv10008558m.g, Thhalv10010773m.g, Thhalv10008690m.g, Thhalv10020220m.g, Thhalv10007076m.g, Thhalv10028402m.g, Thhalv10005610m.g, Thhalv10022166m.g, Thhalv10008194m.g, Thhalv10024755m.g, Thhalv10009520m.g, Thhalv10006798m.g, Thhalv10026538m.g, Thhalv10018561m.g,
Thhalv10021931m.g, Thhalv10000754m.g, Thhalv10009170m.g, Thhalv10012894m.g, Thhalv10017574m.g, Thhalv10026260m.g, Thhalv10024270m.g, Thhalv10001970m.g, Thhalv10002930m.g, Thhalv10024251m.g, Thhalv10011393m.g, Thhalv10026036m.g, Thhalv10019154m.g, Thhalv10014005m.g, Thhalv10015483m.g, Thhalv10011737m.g, Thhalv10021373m.g, Thhalv10018483m.g, Thhalv10024366m.g, Thhalv10012033m.g, Thhalv10007614m.g, Thhalv10022999m.g, Thhalv10011277m.g, Thhalv10015965m.g, Thhalv10023619m.g,
Thhalv10014201m.g, Thhalv10013981m.g, Thhalv10002083m.g, Thhalv10018581m.g, Thhalv10017559m.g, Thhalv10006327m.g, Thhalv10014531m.g, Thhalv10011086m.g, Thhalv10011512m.g, Thhalv10002514m.g, Thhalv10018021m.g, Thhalv10025644m.g, Thhalv10026439m.g, Thhalv10005464m.g, Thhalv10022316m.g, Thhalv10009331m.g, Thhalv10005705m.g, Thhalv10005606m.g, Thhalv10017191m.g, Thhalv10025966m.g, Thhalv10005476m.g, Thhalv10015336m.g, Thhalv10005184m.g, Thhalv10004200m.g, Thhalv10003129m.g,
Thhalv10003965m.g, Thhalv10021004m.g, Thhalv10016966m.g, Thhalv10012866m.g, Thhalv10004401m.g, Thhalv10013888m.g, Thhalv10004333m.g, Thhalv10028840m.g, Thhalv10012547m.g, Thhalv10001359m.g, Thhalv10003706m.g, Thhalv10001733m.g, Thhalv10014677m.g, Thhalv10022370m.g, Thhalv10028743m.g, Thhalv10007608m.g, Thhalv10022464m.g, Thhalv10003979m.g, Thhalv10020754m.g, Thhalv10006523m.g, Thhalv10014227m.g, Thhalv10025276m.g, Thhalv10024189m.g, Thhalv10021118m.g, Thhalv10023493m.g,
Thhalv10007575m.g, Thhalv10011467m.g, Thhalv10002135m.g, Thhalv10004293m.g, Thhalv10015369m.g, Thhalv10006149m.g, Thhalv10011323m.g, Thhalv10026630m.g, Thhalv10005054m.g, Thhalv10008642m.g, Thhalv10017882m.g, Thhalv10025826m.g, Thhalv10011551m.g, Thhalv10024530m.g, Thhalv10004987m.g, Thhalv10018541m.g, Thhalv10001749m.g, Thhalv10021141m.g, Thhalv10004703m.g, Thhalv10018229m.g, Thhalv10003046m.g, Thhalv10023084m.g, Thhalv10017735m.g, Thhalv10028417m.g, Thhalv10008478m.g,
Thhalv10012677m.g, Thhalv10013798m.g, Thhalv10018115m.g, Thhalv10009325m.g, Thhalv10002449m.g, Thhalv10005426m.g, Thhalv10010630m.g, Thhalv10024637m.g, Thhalv10019987m.g, Thhalv10004509m.g, Thhalv10012609m.g, Thhalv10003552m.g, Thhalv10020390m.g, Thhalv10021419m.g, Thhalv10015461m.g, Thhalv10024900m.g, Thhalv10018722m.g, Thhalv10010906m.g, Thhalv10007360m.g, Thhalv10019903m.g, Thhalv10016181m.g, Thhalv10012251m.g, Thhalv10014833m.g, Thhalv10017014m.g, Thhalv10016173m.g,
Thhalv10027267m.g, Thhalv10018817m.g, Thhalv10011124m.g, Thhalv10007907m.g, Thhalv10014627m.g, Thhalv10022776m.g, Thhalv10017763m.g, Thhalv10024490m.g, Thhalv10011301m.g, Thhalv10001208m.g, Thhalv10013861m.g, Thhalv10006738m.g, Thhalv10018307m.g, Thhalv10009838m.g, Thhalv10012194m.g, Thhalv10005900m.g, Thhalv10018004m.g, Thhalv10009644m.g, Thhalv10003853m.g, Thhalv10019977m.g, Thhalv10003627m.g, Thhalv10024425m.g, Thhalv10016125m.g, Thhalv10013668m.g, Thhalv10019277m.g,
Thhalv10001791m.g, Thhalv10027828m.g, Thhalv10006192m.g, Thhalv10016179m.g, Thhalv10017177m.g, Thhalv10008467m.g, Thhalv10027047m.g, Thhalv10000157m.g, Thhalv10015040m.g, Thhalv10010460m.g, Thhalv10001948m.g, Thhalv10007716m.g, Thhalv10004209m.g, Thhalv10004830m.g, Thhalv10009042m.g, Thhalv10014188m.g, Thhalv10015611m.g, Thhalv10020355m.g, Thhalv10021920m.g, Thhalv10020559m.g, Thhalv10004946m.g, Thhalv10024937m.g, Thhalv10000943m.g, Thhalv10014252m.g, Thhalv10013185m.g,
Thhalv10014031m.g, Thhalv10021544m.g, Thhalv10010675m.g, Thhalv10004429m.g, Thhalv10020467m.g, Thhalv10021529m.g, Thhalv10000058m.g, Thhalv10017687m.g, Thhalv10005239m.g, Thhalv10010849m.g, Thhalv10023405m.g, Thhalv10008888m.g, Thhalv10010283m.g, Thhalv10006765m.g, Thhalv10007372m.g, Thhalv10026811m.g, Thhalv10019976m.g, Thhalv10020137m.g, Thhalv10022058m.g, Thhalv10004831m.g, Thhalv10021039m.g, Thhalv10005455m.g, Thhalv10006504m.g, Thhalv10021228m.g, Thhalv10010446m.g,
Thhalv10000969m.g, Thhalv10013018m.g, Thhalv10020342m.g, Thhalv10016143m.g, Thhalv10009773m.g, Thhalv10028974m.g, Thhalv10012809m.g, Thhalv10021622m.g, Thhalv10001895m.g, Thhalv10022353m.g, Thhalv10013351m.g, Thhalv10013045m.g, Thhalv10016668m.g, Thhalv10017475m.g, Thhalv10008938m.g, Thhalv10026100m.g, Thhalv10022575m.g, Thhalv10011485m.g, Thhalv10025856m.g, Thhalv10013114m.g, Thhalv10025946m.g, Thhalv10002595m.g, Thhalv10020897m.g, Thhalv10026090m.g, Thhalv10003864m.g,
Thhalv10005492m.g, Thhalv10002010m.g, Thhalv10011531m.g, Thhalv10026793m.g, Thhalv10004409m.g, Thhalv10007328m.g, Thhalv10008707m.g, Thhalv10014152m.g, Thhalv10018005m.g, Thhalv10007960m.g, Thhalv10006361m.g, Thhalv10029427m.g, Thhalv10026342m.g, Thhalv10002843m.g, Thhalv10023176m.g, Thhalv10017243m.g, Thhalv10009744m.g, Thhalv10024580m.g, Thhalv10018443m.g, Thhalv10008835m.g, Thhalv10017305m.g, Thhalv10001731m.g, Thhalv10016859m.g, Thhalv10020532m.g, Thhalv10003654m.g,
Thhalv10005478m.g, Thhalv10008116m.g, Thhalv10014640m.g, Thhalv10028823m.g, Thhalv10015110m.g, Thhalv10004981m.g, Thhalv10024670m.g, Thhalv10020073m.g, Thhalv10002451m.g, Thhalv10007442m.g, Thhalv10004918m.g, Thhalv10018942m.g, Thhalv10022589m.g, Thhalv10007149m.g, Thhalv10013842m.g, Thhalv10025165m.g, Thhalv10001087m.g, Thhalv10008352m.g, Thhalv10004230m.g, Thhalv10004427m.g, Thhalv10026008m.g, Thhalv10016264m.g, Thhalv10019875m.g, Thhalv10029111m.g, Thhalv10006736m.g,
Thhalv10020316m.g, Thhalv10012942m.g, Thhalv10007923m.g, Thhalv10012416m.g, Thhalv10006440m.g, Thhalv10008273m.g, Thhalv10014432m.g, Thhalv10014006m.g, Thhalv10011023m.g, Thhalv10015323m.g, Thhalv10016159m.g, Thhalv10022421m.g, Thhalv10023768m.g, Thhalv10010228m.g, Thhalv10026095m.g, Thhalv10003773m.g, Thhalv10008417m.g, Thhalv10003847m.g, Thhalv10020789m.g, Thhalv10006963m.g, Thhalv10000556m.g, Thhalv10020154m.g, Thhalv10006712m.g, Thhalv10007745m.g, Thhalv10007952m.g,
Thhalv10028369m.g, Thhalv10025350m.g, Thhalv10011254m.g, Thhalv10005436m.g, Thhalv10009132m.g, Thhalv10020009m.g, Thhalv10019197m.g, Thhalv10020860m.g, Thhalv10004340m.g, Thhalv10000227m.g, Thhalv10024402m.g, Thhalv10000838m.g, Thhalv10007021m.g, Thhalv10009004m.g, Thhalv10020092m.g, Thhalv10017935m.g, Thhalv10021184m.g, Thhalv10020189m.g, Thhalv10019863m.g, Thhalv10028111m.g, Thhalv10020112m.g, Thhalv10004095m.g, Thhalv10007257m.g, Thhalv10001421m.g, Thhalv10021131m.g,
Thhalv10010015m.g, Thhalv10004024m.g, Thhalv10019625m.g, Thhalv10027262m.g, Thhalv10028589m.g, Thhalv10023070m.g, Thhalv10020692m.g, Thhalv10027503m.g, Thhalv10020389m.g, Thhalv10029356m.g, Thhalv10019824m.g, Thhalv10010243m.g, Thhalv10004851m.g, Thhalv10013671m.g, Thhalv10019025m.g, Thhalv10006660m.g, Thhalv10016494m.g, Thhalv10009847m.g, Thhalv10028897m.g, Thhalv10013154m.g, Thhalv10009713m.g, Thhalv10006211m.g, Thhalv10017484m.g, Thhalv10011439m.g, Thhalv10010102m.g,
Thhalv10021215m.g, Thhalv10008262m.g, Thhalv10008472m.g, Thhalv10020980m.g, Thhalv10007619m.g, Thhalv10015320m.g, Thhalv10016083m.g, Thhalv10014809m.g, Thhalv10011787m.g, Thhalv10009553m.g, Thhalv10001117m.g, Thhalv10019862m.g, Thhalv10019411m.g, Thhalv10022647m.g, Thhalv10027899m.g, Thhalv10010226m.g, Thhalv10003793m.g, Thhalv10010196m.g, Thhalv10013990m.g, Thhalv10008791m.g, Thhalv10003866m.g, Thhalv10028573m.g, Thhalv10010581m.g, Thhalv10025116m.g, Thhalv10001206m.g,
Thhalv10025588m.g, Thhalv10017741m.g, Thhalv10002440m.g, Thhalv10017233m.g, Thhalv10013256m.g, Thhalv10020894m.g, Thhalv10011156m.g, Thhalv10005777m.g, Thhalv10015325m.g, Thhalv10001937m.g, Thhalv10011143m.g, Thhalv10022645m.g, Thhalv10014588m.g, Thhalv10000909m.g, Thhalv10025796m.g, Thhalv10028731m.g, Thhalv10009114m.g, Thhalv10018527m.g, Thhalv10012996m.g, Thhalv10003647m.g, Thhalv10013124m.g, Thhalv10007707m.g, Thhalv10012428m.g, Thhalv10010065m.g, Thhalv10002832m.g,
Thhalv10025847m.g, Thhalv10023521m.g, Thhalv10001849m.g, Thhalv10005191m.g, Thhalv10009966m.g, Thhalv10008134m.g, Thhalv10012517m.g, Thhalv10018699m.g, Thhalv10024212m.g, Thhalv10008846m.g, Thhalv10016863m.g, Thhalv10001804m.g, Thhalv10029033m.g, Thhalv10017727m.g, Thhalv10016892m.g, Thhalv10003905m.g, Thhalv10004636m.g, Thhalv10016073m.g, Thhalv10026361m.g, Thhalv10016090m.g, Thhalv10028782m.g, Thhalv10018096m.g, Thhalv10000730m.g, Thhalv10002434m.g, Thhalv10010784m.g,
Thhalv10011294m.g, Thhalv10028688m.g, Thhalv10028522m.g, Thhalv10020243m.g, Thhalv10001357m.g, Thhalv10002256m.g, Thhalv10021323m.g, Thhalv10021243m.g, Thhalv10009933m.g, Thhalv10022987m.g, Thhalv10021804m.g, Thhalv10027581m.g, Thhalv10000050m.g, Thhalv10010894m.g, Thhalv10004730m.g, Thhalv10026114m.g, Thhalv10007428m.g, Thhalv10015577m.g, Thhalv10014439m.g, Thhalv10019230m.g, Thhalv10009063m.g, Thhalv10000120m.g, Thhalv10001488m.g, Thhalv10005286m.g, Thhalv10000654m.g,
Thhalv10019786m.g, Thhalv10017379m.g, Thhalv10017137m.g, Thhalv10007200m.g, Thhalv10006998m.g, Thhalv10006638m.g, Thhalv10004491m.g, Thhalv10005052m.g, Thhalv10018018m.g, Thhalv10008386m.g, Thhalv10026034m.g, Thhalv10001716m.g, Thhalv10024359m.g, Thhalv10016662m.g, Thhalv10010225m.g, Thhalv10024182m.g, Thhalv10001319m.g, Thhalv10020503m.g, Thhalv10010715m.g, Thhalv10025875m.g, Thhalv10028634m.g, Thhalv10021033m.g, Thhalv10012508m.g, Thhalv10013334m.g, Thhalv10016908m.g,
Thhalv10012661m.g, Thhalv10024771m.g, Thhalv10024413m.g, Thhalv10026250m.g, Thhalv10021097m.g, Thhalv10022555m.g, Thhalv10005461m.g, Thhalv10027248m.g, Thhalv10020007m.g, Thhalv10025075m.g, Thhalv10013776m.g, Thhalv10019131m.g, Thhalv10003817m.g, Thhalv10016134m.g, Thhalv10014596m.g, Thhalv10014755m.g, Thhalv10021414m.g, Thhalv10002660m.g, Thhalv10019201m.g, Thhalv10021877m.g, Thhalv10011639m.g, Thhalv10007193m.g, Thhalv10024628m.g, Thhalv10000237m.g, Thhalv10023196m.g,
Thhalv10023381m.g, Thhalv10017534m.g, Thhalv10027164m.g, Thhalv10004496m.g, Thhalv10005604m.g, Thhalv10001778m.g, Thhalv10008754m.g, Thhalv10012955m.g, Thhalv10014150m.g, Thhalv10001393m.g, Thhalv10024567m.g, Thhalv10008520m.g, Thhalv10021648m.g, Thhalv10021516m.g, Thhalv10011678m.g, Thhalv10020102m.g, Thhalv10006729m.g, Thhalv10017068m.g, Thhalv10023529m.g, Thhalv10004723m.g, Thhalv10013362m.g, Thhalv10006552m.g, Thhalv10016052m.g, Thhalv10026563m.g, Thhalv10022183m.g,
Thhalv10028089m.g, Thhalv10000442m.g, Thhalv10011534m.g, Thhalv10008226m.g, Thhalv10008484m.g

Targets with a motif in a conserved element (1177):
Thhalv10000030m.g, Thhalv10000052m.g, Thhalv10000065m.g, Thhalv10000084m.g, Thhalv10000085m.g, Thhalv10000090m.g, Thhalv10000137m.g, Thhalv10000153m.g, Thhalv10000167m.g, Thhalv10000180m.g, Thhalv10000194m.g, Thhalv10000221m.g, Thhalv10000260m.g, Thhalv10000270m.g, Thhalv10000276m.g, Thhalv10000317m.g, Thhalv10000326m.g, Thhalv10000365m.g, Thhalv10000369m.g, Thhalv10000391m.g, Thhalv10000394m.g, Thhalv10000407m.g, Thhalv10000456m.g, Thhalv10000725m.g, Thhalv10000731m.g,
Thhalv10000795m.g, Thhalv10000843m.g, Thhalv10000852m.g, Thhalv10000870m.g, Thhalv10000885m.g, Thhalv10000942m.g, Thhalv10000956m.g, Thhalv10000981m.g, Thhalv10001016m.g, Thhalv10001019m.g, Thhalv10001106m.g, Thhalv10001131m.g, Thhalv10001175m.g, Thhalv10001269m.g, Thhalv10001277m.g, Thhalv10001283m.g, Thhalv10001294m.g, Thhalv10001303m.g, Thhalv10001435m.g, Thhalv10001438m.g, Thhalv10001455m.g, Thhalv10001456m.g, Thhalv10001457m.g, Thhalv10001463m.g, Thhalv10001495m.g,
Thhalv10001498m.g, Thhalv10001514m.g, Thhalv10001527m.g, Thhalv10001528m.g, Thhalv10001534m.g, Thhalv10001559m.g, Thhalv10001599m.g, Thhalv10001611m.g, Thhalv10001730m.g, Thhalv10001773m.g, Thhalv10001774m.g, Thhalv10001807m.g, Thhalv10001971m.g, Thhalv10002001m.g, Thhalv10002026m.g, Thhalv10002108m.g, Thhalv10002159m.g, Thhalv10002172m.g, Thhalv10002374m.g, Thhalv10002382m.g, Thhalv10002400m.g, Thhalv10002403m.g, Thhalv10002433m.g, Thhalv10002446m.g, Thhalv10002490m.g,
Thhalv10002494m.g, Thhalv10002541m.g, Thhalv10002543m.g, Thhalv10002577m.g, Thhalv10002605m.g, Thhalv10002612m.g, Thhalv10002616m.g, Thhalv10002635m.g, Thhalv10002672m.g, Thhalv10002683m.g, Thhalv10002707m.g, Thhalv10002719m.g, Thhalv10002727m.g, Thhalv10002734m.g, Thhalv10002777m.g, Thhalv10002839m.g, Thhalv10002904m.g, Thhalv10002944m.g, Thhalv10003110m.g, Thhalv10003119m.g, Thhalv10003154m.g, Thhalv10003181m.g, Thhalv10003294m.g, Thhalv10003310m.g, Thhalv10003430m.g,
Thhalv10003518m.g, Thhalv10003556m.g, Thhalv10003595m.g, Thhalv10003601m.g, Thhalv10003629m.g, Thhalv10003673m.g, Thhalv10003682m.g, Thhalv10003711m.g, Thhalv10003718m.g, Thhalv10003744m.g, Thhalv10003765m.g, Thhalv10003779m.g, Thhalv10003780m.g, Thhalv10003796m.g, Thhalv10003803m.g, Thhalv10003815m.g, Thhalv10003843m.g, Thhalv10003852m.g, Thhalv10003869m.g, Thhalv10003891m.g, Thhalv10003926m.g, Thhalv10003943m.g, Thhalv10003967m.g, Thhalv10003995m.g, Thhalv10004006m.g,
Thhalv10004012m.g, Thhalv10004053m.g, Thhalv10004076m.g, Thhalv10004102m.g, Thhalv10004130m.g, Thhalv10004137m.g, Thhalv10004144m.g, Thhalv10004147m.g, Thhalv10004188m.g, Thhalv10004197m.g, Thhalv10004213m.g, Thhalv10004220m.g, Thhalv10004224m.g, Thhalv10004233m.g, Thhalv10004260m.g, Thhalv10004273m.g, Thhalv10004336m.g, Thhalv10004346m.g, Thhalv10004358m.g, Thhalv10004404m.g, Thhalv10004442m.g, Thhalv10004448m.g, Thhalv10004469m.g, Thhalv10004486m.g, Thhalv10004522m.g,
Thhalv10004534m.g, Thhalv10004575m.g, Thhalv10004582m.g, Thhalv10004604m.g, Thhalv10004631m.g, Thhalv10004663m.g, Thhalv10004678m.g, Thhalv10004693m.g, Thhalv10004709m.g, Thhalv10004757m.g, Thhalv10004788m.g, Thhalv10004791m.g, Thhalv10004797m.g, Thhalv10004811m.g, Thhalv10004844m.g, Thhalv10004852m.g, Thhalv10004913m.g, Thhalv10004930m.g, Thhalv10004943m.g, Thhalv10004944m.g, Thhalv10004958m.g, Thhalv10004971m.g, Thhalv10004975m.g, Thhalv10004991m.g, Thhalv10004993m.g,
Thhalv10004994m.g, Thhalv10005022m.g, Thhalv10005027m.g, Thhalv10005042m.g, Thhalv10005114m.g, Thhalv10005192m.g, Thhalv10005217m.g, Thhalv10005256m.g, Thhalv10005277m.g, Thhalv10005280m.g, Thhalv10005309m.g, Thhalv10005325m.g, Thhalv10005331m.g, Thhalv10005368m.g, Thhalv10005369m.g, Thhalv10005407m.g, Thhalv10005448m.g, Thhalv10005471m.g, Thhalv10005472m.g, Thhalv10005495m.g, Thhalv10005538m.g, Thhalv10005555m.g, Thhalv10005590m.g, Thhalv10005715m.g, Thhalv10005726m.g,
Thhalv10005734m.g, Thhalv10005794m.g, Thhalv10005797m.g, Thhalv10005800m.g, Thhalv10005821m.g, Thhalv10005824m.g, Thhalv10005828m.g, Thhalv10005830m.g, Thhalv10005831m.g, Thhalv10005880m.g, Thhalv10005911m.g, Thhalv10005923m.g, Thhalv10005955m.g, Thhalv10005960m.g, Thhalv10005963m.g, Thhalv10005969m.g, Thhalv10005971m.g, Thhalv10005992m.g, Thhalv10005998m.g, Thhalv10006009m.g, Thhalv10006029m.g, Thhalv10006048m.g, Thhalv10006060m.g, Thhalv10006080m.g, Thhalv10006088m.g,
Thhalv10006114m.g, Thhalv10006115m.g, Thhalv10006132m.g, Thhalv10006150m.g, Thhalv10006151m.g, Thhalv10006160m.g, Thhalv10006173m.g, Thhalv10006183m.g, Thhalv10006188m.g, Thhalv10006204m.g, Thhalv10006323m.g, Thhalv10006348m.g, Thhalv10006374m.g, Thhalv10006375m.g, Thhalv10006389m.g, Thhalv10006410m.g, Thhalv10006450m.g, Thhalv10006463m.g, Thhalv10006473m.g, Thhalv10006476m.g, Thhalv10006480m.g, Thhalv10006482m.g, Thhalv10006496m.g, Thhalv10006499m.g, Thhalv10006501m.g,
Thhalv10006502m.g, Thhalv10006509m.g, Thhalv10006519m.g, Thhalv10006529m.g, Thhalv10006570m.g, Thhalv10006579m.g, Thhalv10006601m.g, Thhalv10006639m.g, Thhalv10006642m.g, Thhalv10006645m.g, Thhalv10006665m.g, Thhalv10006677m.g, Thhalv10006692m.g, Thhalv10006695m.g, Thhalv10006730m.g, Thhalv10006737m.g, Thhalv10006747m.g, Thhalv10006864m.g, Thhalv10006867m.g, Thhalv10006889m.g, Thhalv10006946m.g, Thhalv10006947m.g, Thhalv10006958m.g, Thhalv10006994m.g, Thhalv10007063m.g,
Thhalv10007073m.g, Thhalv10007083m.g, Thhalv10007127m.g, Thhalv10007160m.g, Thhalv10007183m.g, Thhalv10007186m.g, Thhalv10007188m.g, Thhalv10007219m.g, Thhalv10007232m.g, Thhalv10007273m.g, Thhalv10007296m.g, Thhalv10007298m.g, Thhalv10007311m.g, Thhalv10007383m.g, Thhalv10007389m.g, Thhalv10007459m.g, Thhalv10007494m.g, Thhalv10007504m.g, Thhalv10007517m.g, Thhalv10007532m.g, Thhalv10007540m.g, Thhalv10007545m.g, Thhalv10007568m.g, Thhalv10007573m.g, Thhalv10007576m.g

Regulon: Thhalv10019722m.g targets
